Pyrimidine biosynthesis in Flexistipes sinusarabici DSM 4947

Genome GCF_000218625.1 (Deferribacterota); 9 of 10 orthologous groups present.

- PyrB, Asparta (COG0540; Hte carbamoyltransferase, catalytic subunit): FLEXSI_RS03575 (WP_013885892.1, 309 aa)
- AllB, Dihydroorotase (COG0044; EC 3.5.2.3): FLEXSI_RS03570 (WP_013885891.1, 423 aa)
  (S)-dihydroorotate + H2O = N-carbamoyl-L-aspartate + H(+)
- PyrD, Dihydroorotate dehydrogenase (COG0167; EC 1.3.5.2): FLEXSI_RS06165 (WP_013886357.1, 304 aa), FLEXSI_RS11740 (WP_013887356.1, 325 aa)
  (S)-dihydroorotate + a quinone = orotate + a quinol
- PyrE, Orotate phosphoribosyltransferase (COG0461; EC 2.4.2.10): FLEXSI_RS05595 (WP_013886251.1, 191 aa)
  orotidine 5'-phosphate + diphosphate = orotate + 5-phospho-alpha-D-ribose 1-diphosphate
- PyrF, Orotidine-5'-phosphate decarboxylase (COG0284; EC 4.1.1.23): FLEXSI_RS05590 (WP_013886250.1, 236 aa)
  orotidine 5'-phosphate + H(+) = UMP + CO2
- Adk, Adenylate kinase (COG0563; EC 2.7.4.3): FLEXSI_RS02410 (WP_013885680.1, 215 aa)
  AMP + ATP = 2 ADP
- PyrH, Uridylate kinase (COG0528; EC 2.7.4.22): FLEXSI_RS00100 (WP_013885232.1, 237 aa)
  UMP + ATP = UDP + ADP
- Ndk, Nucleoside diphosphate kinase (COG0105; EC 2.7.4.6): FLEXSI_RS00400 (WP_244403764.1, 138 aa)
  (1) a ribonucleoside 5'-diphosphate + ATP = a ribonucleoside 5'-triphosphate + ADP. (2) a 2'-deoxyribonucleoside 5'-diphosphate + ATP = a 2'-deoxyribonucleoside 5'-triphosphate + ADP
- PyrG, CTP synthase (UTP-ammonia lyase) (COG0504; EC 6.3.4.2): FLEXSI_RS04930 (WP_013886126.1, 545 aa)
  UTP + L-glutamine + ATP + H2O = CTP + L-glutamate + ADP + phosphate + 2 H(+)
Not found in this genome: PyrC (COG0418)
